MapMan bin: Photosynthesis > photophosphorylation > photosystem I > PS-I complex > component PsaD
Species: Physcomitrium patens
Database: MapMan bin assignment (PLAZA 5.0)
Identifier: 1.1.4.2.4
Parent bin: Photosynthesis > photophosphorylation > photosystem I > PS-I complex

Genes assigned to this bin (4):
LOC112280092, LOC112284129, LOC112290159, LOC112293225
